# Vancomycin resistance - Corynebacterium efficiens
KEGG pathway cef01502
Organism: Corynebacterium efficiens (Prokaryotes > Bacteria > Actinomycetota > Corynebacterium)
Genes are placed on KEGG's reference pathway by orthology. The organism may not use every step.
Class: Human Diseases > Drug resistance: antimicrobial

Genes:
* CE1431: putative D-alanine--D-alanine ligase [K01921; EC 6.3.2.4]
* alr (CE0593): alanine racemase [K01775; EC 5.1.1.1]
* murF (CE2057): UDP-N-acetylmuramoylalanyl-D-glutamyl-2,6-diaminopimelate--D-alanyl-D-alanyl ligase [K01929; EC 6.3.2.10]
* CE2056: putative phospho-N-acetylmuramoyl-pentapeptidetransferase [K01000; EC 2.7.8.13]
* murG (CE2053): peptidoglycan biosynthesis protein MurG [K02563; EC 2.4.1.227]
